Organism: Pseudomonas tructae. Proteins placed by automatic annotation (unreviewed entries).

Sub-pathway: 2-oxobutanoate from L-threonine
Step 1 of 1: threonine ammonia-lyase (EC 4.3.1.19). Genes: ilvA (EXN22_02585, A0A411MCU3), ilvA (EXN22_13415, A0A411MII5)
  L-threonine = 2-oxobutanoate + NH4(+) [RHEA:22108]

Sub-pathway: L-isoleucine from 2-oxobutanoate
Step 1 of 4: acetolactate synthase (EC 2.2.1.6). Genes: EXN22_23660 (A0A411MP24), ilvN (EXN22_23655, A0A411MPC9)
  2 pyruvate + H(+) = (2S)-2-acetolactate + CO2 [RHEA:25249]
Step 2 of 4: ketol-acid reductoisomerase (NADP(+)) (EC 1.1.1.86); ketol-acid reductoisomerase [NAD(P)(+)] (EC 1.1.1.383). Genes: ilvC (EXN22_23650, A0A411MNY5)
  (2R)-2,3-dihydroxy-3-methylbutanoate + NADP(+) = (2S)-2-acetolactate + NADPH + H(+) [RHEA:22068]
  (2R,3R)-2,3-dihydroxy-3-methylpentanoate + NADP(+) = (S)-2-ethyl-2-hydroxy-3-oxobutanoate + NADPH + H(+) [RHEA:13493]
Step 3 of 4: dihydroxy-acid dehydratase (EC 4.2.1.9). Genes: ilvD (EXN22_02715, A0A411MD11)
  (2R)-2,3-dihydroxy-3-methylbutanoate = 3-methyl-2-oxobutanoate + H2O [RHEA:24809]
  (2R,3R)-2,3-dihydroxy-3-methylpentanoate = (S)-3-methyl-2-oxopentanoate + H2O [RHEA:27694]
Step 4 of 4: branched-chain-amino-acid transaminase (EC 2.6.1.42). Genes: EXN22_18320 (A0A411ML70)
  L-isoleucine + 2-oxoglutarate = (S)-3-methyl-2-oxopentanoate + L-glutamate [RHEA:24801]
  L-valine + 2-oxoglutarate = 3-methyl-2-oxobutanoate + L-glutamate [RHEA:24813]
  L-leucine + 2-oxoglutarate = 4-methyl-2-oxopentanoate + L-glutamate [RHEA:18321]

Pathway: L-isoleucine biosynthesis (amino-acid biosynthesis) in Pseudomonas tructae.
